Tetrahydrofolate biosynthesis in Catalinimonas alkaloidigena

Class: Cofactor biosynthesis. Proteins placed by automatic annotation (unreviewed entries).

Sub-pathway: 2-amino-4-hydroxy-6-hydroxymethyl-7,8-dihydropteridine diphosphate from 7,8-dihydroneopterin triphosphate
Step 3 of 4: dihydroneopterin aldolase (EC 4.1.2.25). Genes: SAMN05421823_101402 (A0A1G8XKM7)
  7,8-dihydroneopterin = 6-hydroxymethyl-7,8-dihydropterin + glycolaldehyde [RHEA:10540]

Sub-pathway: 7,8-dihydrofolate from 2-amino-4-hydroxy-6-hydroxymethyl-7,8-dihydropteridine diphosphate and 4-aminobenzoate
Step 1 of 2: dihydropteroate synthase (EC 2.5.1.15). Genes: SAMN05421823_10892 (A0A1G9MUE7)
  (7,8-dihydropterin-6-yl)methyl diphosphate + 4-aminobenzoate = 7,8-dihydropteroate + diphosphate [RHEA:19949]

Sub-pathway: 5,6,7,8-tetrahydrofolate from 7,8-dihydrofolate
Step 1 of 1: dihydrofolate reductase (EC 1.5.1.3). Genes: SAMN05421823_101500 (A0A1G8XZ34)
  (6S)-5,6,7,8-tetrahydrofolate + NADP(+) = 7,8-dihydrofolate + NADPH + H(+) [RHEA:15009]

Not placed at a step:
Other members. Genes: SAMN05421823_102727 (A0A1G9BWI2)
